Pathway: Bacterial chemotaxis - Nocardioides rotundus
KEGG pathway nro02030
Organism: Nocardioides rotundus (Prokaryotes > Bacteria > Actinomycetota > Nocardioides)
Derived from the reference map by orthology, which does not show that the pathway is active here.
Only part of this genome's gene assignments is listed here.
Class: Cellular Processes > Cell motility

Chemotaxis is the process by which cells sense chemical gradients in their environment and then move towards more favorable conditions. In chemotaxis, events at the receptors control autophosphorylation of the CheA histidine kinase, and the phosphohistidine is the substrate for the response regulator CheY, which catalyzes the transfer of the phosphoryl group to a conserved aspartate. The resulting CheY-P can interact with the switch mechanism in the motor. This interaction causes a change in behavior, such as in direction or speed of rotation of flagella.

Interactions and regulation (reference wiring, genes placed by orthology):
* D-Ribose activates K8W59_01830 [rbsB]/K8W59_17180 [rbsB].

Genes:
* K8W59_01830: substrate-binding domain-containing protein [K10439]
* K8W59_17180: substrate-binding domain-containing protein [K10439]
